Protoheme biosynthesis in Peribacillus glennii

Class: Porphyrin-containing compound metabolism. Proteins placed by automatic annotation (unreviewed entries).

Member: coproporphyrinogen III oxidase (coproporphyrin-forming) (EC 1.3.3.15). Genes: D0466_16230 (A0A372L9F3)
  coproporphyrinogen III + 3 O2 = coproporphyrin III + 3 H2O2 [RHEA:43436]
Member: coproporphyrin ferrochelatase (EC 4.99.1.9). Genes: hemH (D0466_16225, A0A372L9W9)
  Fe-coproporphyrin III + 2 H(+) = coproporphyrin III + Fe(2+) [RHEA:49572]
